67827.25 (emmamglass/ProbioticsAndWomensHealth): Nitrotoluene degradation
Organism: Citrobacter werkmanii
4 reactions and 4 genes.
The model file names no subsystems; reactions are grouped by the subsystem or pathway that their identifiers have in BiGG, VMH, KEGG or MetaCyc, so a group may be only a fragment of its pathway.
The model names genes by KEGG entries, such as mavi:RC58_16695. These are probably homologs, not this organism's own genes.

1. acetyl-CoA:2,4-diamino-6-nitrotoluene N-acetyltransferase (rxn07826_c), EC 2.3.1.5
   2,4-Diamino-6-nitrotoluene + Acetyl-CoA -> 4-Acetamido-2-amino-6-nitrotoluene + CoA  (cytosol)
   Genes: mavi:RC58_16695

2. rxn07804 (rxn07804_c), EC 1.-.-.-
   Trinitrotoluene + 2 NADPH + 2 H+ <-> 4-Hydroxylamino-2,6-dinitrotoluene + H2O + 2 NADP  (cytosol)
   Genes: cfd:CFNIH1_17195 or cie:AN232_22045 or cie:AN232_23455

3. rxn07807 (rxn07807_c), EC 1.-.-.-
   2 NADH + 2 H+ + Trinitrotoluene <-> H2O + 2 NAD + 4-Hydroxylamino-2,6-dinitrotoluene  (cytosol)
   Genes: cfd:CFNIH1_17195 or cie:AN232_22045 or cie:AN232_23455

4. rxn07832 (rxn07832_c), EC 1.-.-.-
   2 NADH + 2 H+ + Trinitrotoluene <-> 2-Hydroxylamino-4,6-dinitrotoluene + H2O + 2 NAD  (cytosol)
   Genes: cfd:CFNIH1_17195 or cie:AN232_22045 or cie:AN232_23455

Genes: mavi:RC58_16695, cfd:CFNIH1_17195, cie:AN232_22045, cie:AN232_23455